Pathway: RNA polymerase - Tolypothrix sp. PCC 7910
KEGG pathway toq03020
Organism: Tolypothrix sp. PCC 7910 (Prokaryotes > Bacteria > Cyanobacteriota > Tolypothrix)
Projected from a reference pathway through KEGG orthologs, so not all of it need apply to this organism.
Class: Genetic Information Processing > Transcription

Genes:
- rpoB (HCG51_12340): DNA-directed RNA polymerase subunit beta [K03043; EC 2.7.7.6]
- HCG51_12345: DNA-directed RNA polymerase subunit gamma [K03046; EC 2.7.7.6]
- HCG51_12350: DNA-directed RNA polymerase subunit beta'' [K03046; EC 2.7.7.6]
- HCG51_08760: hypothetical protein [K03040; EC 2.7.7.6]
- HCG51_30545: DNA-directed RNA polymerase subunit alpha [K03040; EC 2.7.7.6]
- HCG51_01830: DNA-directed RNA polymerase subunit omega [K03060; EC 2.7.7.6]
